Glycerol degradation via glycerol kinase pathway in Sphaerulina musiva SO2202

Class: Polyol metabolism. Proteins placed by automatic annotation (unreviewed entries).

Other members. Genes: SEPMUDRAFT_163110 (M3D684), SEPMUDRAFT_150523 (N1QDX3)
